Pathway: Terpenoid backbone biosynthesis - Lentilactobacillus laojiaonis
KEGG pathway llao00900
Organism: Lentilactobacillus laojiaonis (Prokaryotes > Bacteria > Bacilli > Lentilactobacillus)
The steps and any description are KEGG's general ones. This genome's genes are matched to them by orthology.
Only part of this genome's gene assignments is listed here.
Class: Metabolism > Metabolism of terpenoids and polyketides

[C10-C20 isoprenoid biosynthesis, bacteria (module M00364, complete in this genome)]
1) Dimethylallyl diphosphate + Isopentenyl diphosphate => Geranyl diphosphate. Dimethylallyl diphosphate + Isopentenyl diphosphate <=> Diphosphate + Geranyl diphosphate (R01658, EC 2.5.1.1). Catalysed by geranylgeranyl diphosphate synthase, type II: LHL71_02740.
2) Geranyl diphosphate + Isopentenyl diphosphate => trans,trans-Farnesyl diphosphate. Geranyl diphosphate + Isopentenyl diphosphate <=> Diphosphate + trans,trans-Farnesyl diphosphate (R02003, EC 2.5.1.10). Catalysed by geranylgeranyl diphosphate synthase, type II: LHL71_02740.
3) trans,trans-Farnesyl diphosphate + Isopentenyl diphosphate => Geranylgeranyl diphosphate. trans,trans-Farnesyl diphosphate + Isopentenyl diphosphate <=> Diphosphate + Geranylgeranyl diphosphate (R02061, EC 2.5.1.29). Catalysed by geranylgeranyl diphosphate synthase, type II: LHL71_02740.

[C5 isoprenoid biosynthesis, mevalonate pathway (module M00095, partly present)]
1) Acetyl-CoA <=> Acetoacetyl-CoA. 2 Acetyl-CoA <=> CoA + Acetoacetyl-CoA (R00238, EC 2.3.1.9). Catalysed by acetyl-CoA C-acetyltransferase: LHL71_00230.
2) Acetoacetyl-CoA + Acetyl-CoA => (S)-3-Hydroxy-3-methylglutaryl-CoA. (S)-3-Hydroxy-3-methylglutaryl-CoA + CoA <=> Acetyl-CoA + H2O + Acetoacetyl-CoA (R01978, EC 2.3.3.10). Catalysed by hydroxymethylglutaryl-CoA synthase: LHL71_03765.
3) (S)-3-Hydroxy-3-methylglutaryl-CoA => (R)-Mevalonate. Reaction R02082.
4) (R)-Mevalonate => (R)-5-Phosphomevalonate. ATP + (R)-Mevalonate <=> ADP + (R)-5-Phosphomevalonate (R02245, EC 2.7.1.36). Catalysed by mevalonate kinase: mvk (LHL71_03260).
5) (R)-5-Phosphomevalonate => (R)-5-Diphosphomevalonate. ATP + (R)-5-Phosphomevalonate <=> ADP + (R)-5-Diphosphomevalonate (R03245, EC 2.7.4.2). Catalysed by phosphomevalonate kinase: LHL71_03270.
6) (R)-5-Diphosphomevalonate => Isopentenyl diphosphate. ATP + (R)-5-Diphosphomevalonate <=> ADP + Orthophosphate + Isopentenyl diphosphate + CO2 (R01121, EC 4.1.1.33). Catalysed by diphosphomevalonate decarboxylase: mvaD (LHL71_03265).
7) Isopentenyl diphosphate <=> Dimethylallyl diphosphate (R01123, EC 5.3.3.2). Catalysed by isopentenyl-diphosphate Delta-isomerase: fni (LHL71_03275).

[Further reactions]
  (S)-3-Hydroxy-3-methylglutaryl-CoA <=> (R)-Mevalonate. (R)-Mevalonate + CoA + 2 NAD+ <=> (S)-3-Hydroxy-3-methylglutaryl-CoA + 2 NADH + 2 H+ (R02081, EC 1.1.1.88). Catalysed by hydroxymethylglutaryl-CoA reductase: LHL71_05295.
  4-(Cytidine 5'-diphospho)-2-C-methyl-D-erythritol => 2-Phospho-4-(cytidine 5'-diphospho)-2-C-methyl-D-erythritol. 4-(Cytidine 5'-diphospho)-2-C-methyl-D-erythritol + ATP <=> 2-Phospho-4-(cytidine 5'-diphospho)-2-C-methyl-D-erythritol + ADP (R05634, EC 2.7.1.148). Catalysed by 4-diphosphocytidyl-2-C-methyl-D-erythritol kinase: ispE (LHL71_05250).
  trans,trans-Farnesyl diphosphate => di-trans,poly-cis-Undecaprenyl diphosphate. trans,trans-Farnesyl diphosphate + 8 Isopentenyl diphosphate <=> di-trans,poly-cis-Undecaprenyl diphosphate + 8 Diphosphate (R06447, EC 2.5.1.31). Catalysed by undecaprenyl diphosphate synthase: LHL71_03695.

[Modules complete in this genome]
  C10-C20 isoprenoid biosynthesis, bacteria (M00364)
